Coenzyme A biosynthesis in Dokdonia pacifica

Class: Cofactor biosynthesis. Proteins placed by automatic annotation (unreviewed entries).

Sub-pathway: CoA from (R)-pantothenate
Step 1 of 5: pantothenate kinase (EC 2.7.1.33). Genes: coaX (SAMN06265376_11199, A0A239DNH5)
  (R)-pantothenate + ATP = (R)-4'-phosphopantothenate + ADP + H(+) [RHEA:16373]
Step 3 of 5: phosphopantothenoylcysteine decarboxylase (EC 4.1.1.36); phosphopantothenate--cysteine ligase (CTP) (EC 6.3.2.5). Genes: coaBC (SAMN06265376_103233, A0A238ZJ64)
  N-[(R)-4-phosphopantothenoyl]-L-cysteine + H(+) = (R)-4'-phosphopantetheine + CO2 [RHEA:16793]
  (R)-4'-phosphopantothenate + L-cysteine + CTP = N-[(R)-4-phosphopantothenoyl]-L-cysteine + CMP + diphosphate + H(+) [RHEA:19397]
Step 4 of 5: pantetheine-phosphate adenylyltransferase (EC 2.7.7.3). Genes: coaD (SAMN06265376_106115, A0A239BEP7)
  (R)-4'-phosphopantetheine + ATP + H(+) = 3'-dephospho-CoA + diphosphate [RHEA:19801]
Step 5 of 5: dephospho-CoA kinase (EC 2.7.1.24). Genes: coaE (SAMN06265376_103288, A0A238ZK18)
  3'-dephospho-CoA + ATP = ADP + CoA + H(+) [RHEA:18245]
